# Ism1
Organism: Rattus norvegicus (translated from human by orthology)
Evidence: text mining, prediction, high-throughput screens or automatic expansion of pathway diagrams; not curated as such by hand
Identifier: A0A8I5ZXL1

Text-mined or predicted regulation:
- Transcription factors without a cited paper, each regulates transcription of Ism1: A0A8I5ZMQ8, Egr1, Esr1, Ets1, Foxa1, Gata2, Hnf4a, Mitf, Prdm14, Runx1, Tal1, Tfap2c [PAZAR, DoRothEA confidence D]; A0A8I6AEB9 [ReMap, DoRothEA confidence D]